# alpha-Linolenic acid metabolism - Archangium gephyra
KEGG pathway age00592
Organism: Archangium gephyra (Prokaryotes > Bacteria > Myxococcota > Archangium)
The steps and any description are KEGG's general ones. This genome's genes are matched to them by orthology.
Class: Metabolism > Lipid metabolism

Reactions:
  OPC8-CoA => trans-2-Enoyl-OPC8-CoA. OPC8-CoA + FAD <=> trans-2-Enoyl-OPC8-CoA + FADH2 (R07888, EC 1.3.3.6). Catalysed by acyl-CoA oxidase: AA314_03010.
  3-Oxo-OPC8-CoA => OPC6-CoA. OPC6-CoA + Acetyl-CoA <=> CoA + 3-Oxo-OPC8-CoA (R07891, EC 2.3.1.16). Catalysed by acetyl-CoA acyltransferase: AA314_03499, AA314_03675.
  OPC6-CoA => trans-2-Enoyl-OPC6-CoA. OPC6-CoA + FAD <=> trans-2-Enoyl-OPC6-CoA + FADH2 (R07892, EC 1.3.3.6). Catalysed by acyl-CoA oxidase: AA314_03010.
  3-Oxo-OPC6-CoA => OPC4-CoA. OPC4-CoA + Acetyl-CoA <=> CoA + 3-Oxo-OPC6-CoA (R07895, EC 2.3.1.16). Catalysed by acetyl-CoA acyltransferase: AA314_03499, AA314_03675.
  OPC4-CoA => trans-2-Enoyl-OPC4-CoA. OPC4-CoA + FAD <=> trans-2-Enoyl-OPC4-CoA + FADH2 (R07896, EC 1.3.3.6). Catalysed by acyl-CoA oxidase: AA314_03010.
  3-Oxo-OPC4-CoA => (+)-7-Isojasmonic acid CoA. (+)-7-Isojasmonic acid CoA + Acetyl-CoA <=> CoA + 3-Oxo-OPC4-CoA (R07899, EC 2.3.1.16). Catalysed by acetyl-CoA acyltransferase: AA314_03499, AA314_03675.
